Organism: Trichococcus palustris. Proteins placed by automatic annotation (unreviewed entries).

Sub-pathway: L-leucine from 3-methyl-2-oxobutanoate
Step 1 of 4: 2-isopropylmalate synthase (EC 2.3.3.13). Genes: leuA (Tpal_25, A0A143Y3N9)
  3-methyl-2-oxobutanoate + acetyl-CoA + H2O = (2S)-2-isopropylmalate + CoA + H(+) [RHEA:21524]
Step 2 of 4: 3-isopropylmalate dehydratase (EC 4.2.1.33). Genes: leuD (Tpal_28, A0A143Y4Y6), leuC (Tpal_27, A0A143Y7G9)
  (2R,3S)-3-isopropylmalate = (2S)-2-isopropylmalate [RHEA:32287]
Step 3 of 4: 3-isopropylmalate dehydrogenase (EC 1.1.1.85). Genes: leuB (Tpal_26, A0A143Y4X4)
  (2R,3S)-3-isopropylmalate + NAD(+) = 4-methyl-2-oxopentanoate + CO2 + NADH [RHEA:32271]
Step 4 of 4: branched-chain-amino-acid transaminase (EC 2.6.1.42). Genes: Tpal_1889 (A0A143YQA5)
  L-isoleucine + 2-oxoglutarate = (S)-3-methyl-2-oxopentanoate + L-glutamate [RHEA:24801]
  L-leucine + 2-oxoglutarate = 4-methyl-2-oxopentanoate + L-glutamate [RHEA:18321]
  L-valine + 2-oxoglutarate = 3-methyl-2-oxobutanoate + L-glutamate [RHEA:24813]

Pathway: L-leucine biosynthesis (amino-acid biosynthesis) in Trichococcus palustris.
